AMP biosynthesis via salvage pathway in Balnearium lithotrophicum

Class: Purine metabolism. Proteins placed by automatic annotation (unreviewed entries).

Sub-pathway: AMP from ADP
Step 1 of 1: adenylate kinase (EC 2.7.4.3). Genes: adk (SAMN06269117_11524, A0A521CUS8)
  AMP + ATP = 2 ADP [RHEA:12973]

Sub-pathway: AMP from adenine
Step 1 of 1: adenine phosphoribosyltransferase (EC 2.4.2.7). Genes: apt (SAMN06269117_10497, A0A521BAD4)
  AMP + diphosphate = 5-phospho-alpha-D-ribose 1-diphosphate + adenine [RHEA:16609]
